# Citrate cycle (TCA cycle) - Dorea formicigenerans
KEGG pathway dfm00020
Organism: Dorea formicigenerans (Prokaryotes > Bacteria > Clostridia > Dorea)
Derived from the reference map by orthology, which does not show that the pathway is active here.
Class: Metabolism > Carbohydrate metabolism

The citrate cycle (TCA cycle, Krebs cycle) is an important aerobic pathway for the final steps of the oxidation of carbohydrates and fatty acids. The cycle starts with acetyl-CoA, the activated form of acetate, derived from glycolysis and pyruvate oxidation for carbohydrates and from beta oxidation of fatty acids. The two-carbon acetyl group in acetyl-CoA is transferred to the four-carbon compound of oxaloacetate to form the six-carbon compound of citrate. In a series of reactions two carbons in citrate are oxidized to CO2 and the reaction pathway supplies NADH for use in the oxidative phosphorylation and other metabolic processes. The pathway also supplies important precursor metabolites including 2-oxoglutarate. At the end of the cycle the remaining four-carbon part is transformed back to oxaloacetate. According to the genome sequence data, many organisms seem to lack genes for the full cycle, but contain genes for specific segments.

[Citrate cycle, first carbon oxidation, oxaloacetate => 2-oxoglutarate (module M00010, complete in this genome)]
(1) Oxaloacetate + Acetyl-CoA <=> Citrate. Citrate + CoA <=> Acetyl-CoA + H2O + Oxaloacetate (R00351, EC 2.3.3.1, 2.3.3.5). Catalysed by citrate synthase: NQ560_00480, NQ560_04900.
(2) Citrate <=> Isocitrate. Citrate <=> cis-Aconitate + H2O (R01325, EC 4.2.1.3). Catalysed by aconitate hydratase: NQ560_14625. Then: Isocitrate <=> cis-Aconitate + H2O (R01900, EC 4.2.1.3). Catalysed by aconitate hydratase: NQ560_14625. Alternatively: Citrate <=> Isocitrate (R01324, EC 4.2.1.3). Catalysed by aconitate hydratase: NQ560_14625.
(3) Isocitrate => 2-Oxoglutarate. Isocitrate + NADP+ <=> Oxalosuccinate + NADPH + H+ (R01899, EC 1.1.1.42). Catalysed by isocitrate dehydrogenase: NQ560_07980. Then: Oxalosuccinate <=> 2-Oxoglutarate + CO2 (R00268, EC 1.1.1.42). Catalysed by isocitrate dehydrogenase: NQ560_07980. Alternatively: Isocitrate + NADP+ <=> 2-Oxoglutarate + CO2 + NADPH + H+ (R00267, EC 1.1.1.42). Catalysed by isocitrate dehydrogenase: NQ560_07980.

[Citrate cycle (TCA cycle, Krebs cycle) (module M00009, partly present)]
(1) Acetyl-CoA + Oxaloacetate <=> Citrate. Reaction R00351 (NQ560_00480, NQ560_04900), as in step 1 of module M00010.
(2) Citrate <=> Isocitrate. Reaction R01325 (NQ560_14625), as in step 2 of module M00010. Then: Reaction R01900 (NQ560_14625), as in step 2 of module M00010. Alternatively: Reaction R01324 (NQ560_14625), as in step 2 of module M00010.
(3) Isocitrate => 2-Oxoglutarate. Reaction R01899 (NQ560_07980), as in step 3 of module M00010. Then: Reaction R00268 (NQ560_07980), as in step 3 of module M00010. Alternatively: Reaction R00267 (NQ560_07980), as in step 3 of module M00010.
(4) 2-Oxoglutarate + Enzyme N6-(lipoyl)lysine => [Dihydrolipoyllysine-residue succinyltransferase] S-succinyldihydrolipoyllysine. Reaction R00621 then R03316 or R01700. No gene is listed for this step.
(5) [Dihydrolipoyllysine-residue succinyltransferase] S-succinyldihydrolipoyllysine <=> Succinyl-CoA + Enzyme N6-(dihydrolipoyl)lysine. Reaction R02570. No gene is listed for this step.
(6) Enzyme N6-(dihydrolipoyl)lysine <=> Enzyme N6-(lipoyl)lysine. Enzyme N6-(dihydrolipoyl)lysine + NAD+ <=> Enzyme N6-(lipoyl)lysine + NADH + H+ (R07618, EC 1.8.1.4). Catalysed by dihydrolipoyl dehydrogenase: lpdA (NQ560_00220).
(7) Succinyl-CoA <=> Succinate. Reaction R00405 or R00432 or R00727 or R10343. No gene is listed for this step.
(8) Succinate <=> Fumarate. Quinone + Succinate <=> Hydroquinone + Fumarate (R02164, EC 1.3.5.1). Catalysed by succinate dehydrogenase iron-sulfur subunit: NQ560_03685.
(9) Fumarate <=> (S)-Malate. (S)-Malate <=> Fumarate + H2O (R01082, EC 4.2.1.2). Catalysed by fumarate hydratase subunit alpha: NQ560_00035; fumarate hydratase subunit beta: NQ560_00040.
(10) (S)-Malate => Oxaloacetate. Reaction R00342 or R00361. No gene is listed for this step.

[Further reactions]
Pyruvate <=> Acetyl-CoA. 2 Reduced ferredoxin + Acetyl-CoA + CO2 + 2 H+ <=> 2 Oxidized ferredoxin + Pyruvate + CoA (R01196, EC 1.2.7.1). Catalysed by pyruvate ferredoxin oxidoreductase alpha subunit: porA (NQ560_04065); pyruvate ferredoxin oxidoreductase beta subunit: NQ560_04070; pyruvate ferredoxin oxidoreductase delta subunit: NQ560_04060; pyruvate ferredoxin oxidoreductase gamma subunit: NQ560_04055; pyruvate-ferredoxin/flavodoxin oxidoreductase: nifJ (NQ560_11015).
Oxaloacetate => Phosphoenolpyruvate. ATP + Oxaloacetate <=> ADP + Phosphoenolpyruvate + CO2 (R00341, EC 4.1.1.49). Catalysed by phosphoenolpyruvate carboxykinase (ATP): pckA (NQ560_13425).
Pyruvate => Oxaloacetate. ATP + Pyruvate + HCO3- <=> ADP + Orthophosphate + Oxaloacetate (R00344, EC 6.4.1.1). Catalysed by pyruvate carboxylase: NQ560_03415.

[Compounds on the reference map, across all species]
Pyruvate; Acetyl-CoA; 2-Oxoglutarate; Oxaloacetate; Succinate; Thiamin diphosphate; Phosphoenolpyruvate; Succinyl-CoA; Fumarate; (S)-Malate; Citrate; Isocitrate; cis-Aconitate; 2-(alpha-Hydroxyethyl)thiamine diphosphate; Oxalosuccinate; 3-Carboxy-1-hydroxypropyl-ThPP; Enzyme N6-(lipoyl)lysine; Enzyme N6-(dihydrolipoyl)lysine; [Dihydrolipoyllysine-residue succinyltransferase] S-succinyldihydrolipoyllysine; [Dihydrolipoyllysine-residue acetyltransferase] S-acetyldihydrolipoyllysine

[Modules complete in this genome]
Citrate cycle, first carbon oxidation, oxaloacetate => 2-oxoglutarate (M00010)
Gluconeogenesis, oxaloacetate => fructose-6P (M00003)
Pyruvate oxidation, pyruvate => acetyl-CoA (M00307)

[Related pathways]
Glycolysis / Gluconeogenesis; Ascorbate and aldarate metabolism; Fatty acid biosynthesis; Fatty acid degradation; Oxidative phosphorylation; Arginine biosynthesis; Alanine, aspartate and glutamate metabolism; Valine, leucine and isoleucine degradation; Tyrosine metabolism; D-Amino acid metabolism; Glyoxylate and dicarboxylate metabolism
